# Phytohormone action > karrikins > perception and signalling > regulatory protein *(SMAX1)

Organism: Solanum tuberosum
Source: MapMan bin assignment (Mercator4 v7, UniTato)

Genes assigned to this bin (2):
- Soltu.DM.06G009480
- Soltu.DM.07G001770

Identifier: 10.10.1.3
Parent bin: Phytohormone action > karrikins > perception and signalling
